# Protein homeostasis > proteolysis > metallopeptidase activities > aminopeptidase activities > M20-class IAA-amino acid hydrolase

Organism: Aquilegia oxysepala
Source: MapMan bin assignment (PLAZA 5.0)

Genes assigned to this bin (6):
Aqoxy3G03092, Aqoxy4G02706, Aqoxy5G04362_Aqoxy5G04363, Aqoxy5G04364, Aqoxy6G00241, Aqoxy7G03938

Identifier: 19.4.5.6.6
Parent bin: Protein homeostasis > proteolysis > metallopeptidase activities > aminopeptidase activities
